L-proline degradation into L-glutamate in Kockovaella imperatae

Class: Amino-acid degradation. Proteins placed by automatic annotation (unreviewed entries).

Sub-pathway: L-glutamate from L-proline
Step 2 of 2: L-glutamate gamma-semialdehyde dehydrogenase (EC 1.2.1.88). Genes: BD324DRAFT_676227 (A0A1Y1UEB1)
  L-glutamate 5-semialdehyde + NAD(+) + H2O = L-glutamate + NADH + 2 H(+) [RHEA:30235]
